Pathway: Terpenoid backbone biosynthesis - Rickettsia rhipicephali
KEGG pathway rre00900
Organism: Rickettsia rhipicephali (Prokaryotes > Bacteria > Alphaproteobacteria > Rickettsia)
The steps and any description are KEGG's general ones. This genome's genes are matched to them by orthology.
Class: Metabolism > Metabolism of terpenoids and polyketides

Terpenoids, also known as isoprenoids, are a large class of natural products consisting of isoprene (C5) units. There are two biosynthetic pathways, the mevalonate pathway and the non-mevalonate pathway or the MEP/DOXP pathway, for the terpenoid building blocks: isopentenyl diphosphate (IPP) and dimethylallyl diphosphate (DMAPP). The action of prenyltransferases then generates higher-order building blocks: geranyl diphosphate (GPP), farsenyl diphosphate (FPP), and geranylgeranyl diphosphate (GGPP), which are the precursors of monoterpenoids (C10), sesquiterpenoids (C15), and diterpenoids (C20), respectively. Condensation of these building blocks gives rise to the precursors of sterols (C30) and carotenoids (C40). The MEP/DOXP pathway is absent in higher animals and fungi, but in green plants the MEP/DOXP and mevalonate pathways co-exist in separate cellular compartments. The MEP/DOXP pathway, operating in the plastids, is responsible for the formation of essential oil monoterpenes and linalyl acetate, some sesquiterpenes, diterpenes, and carotenoids and phytol. The mevalonate pathway, operating in the cytosol, gives rise to triterpenes, sterols, and most sesquiterpenes.

Reactions:
- trans-Anhydromevalonate 5-phosphate => Isopentenyl phosphate. trans-Anhydromevalonate 5-phosphate <=> Isopentenyl phosphate + CO2 (R12895, EC 4.1.1.126). Catalysed by flavin prenyltransferase: MCC_05135.
- Isopentenyl diphosphate <=> Dimethylallyl diphosphate (R01123, EC 5.3.3.2). Catalysed by isopentenyl-diphosphate Delta-isomerase: MCC_04660.
- trans,trans-Farnesyl diphosphate => di-trans,poly-cis-Undecaprenyl diphosphate. trans,trans-Farnesyl diphosphate + 8 Isopentenyl diphosphate <=> di-trans,poly-cis-Undecaprenyl diphosphate + 8 Diphosphate (R06447, EC 2.5.1.31). Catalysed by undecaprenyl diphosphate synthase: MCC_03865.
- trans,trans-Farnesyl diphosphate => all-trans-Octaprenyl diphosphate. trans,trans-Farnesyl diphosphate + 5 Isopentenyl diphosphate <=> all-trans-Octaprenyl diphosphate + 5 Diphosphate (R09248, EC 2.5.1.90). Catalysed by octaprenyl-diphosphate synthase: MCC_05005.
